Organism: Palleronia pelagia. Proteins placed by automatic annotation (unreviewed entries).

Sub-pathway: IMP from hypoxanthine
Step 1 of 1: hypoxanthine phosphoribosyltransferase (EC 2.4.2.8). Genes: SAMN04488011_101753 (A0A1H8BY41)
  GMP + diphosphate = guanine + 5-phospho-alpha-D-ribose 1-diphosphate [RHEA:25424]
  IMP + diphosphate = hypoxanthine + 5-phospho-alpha-D-ribose 1-diphosphate [RHEA:17973]

Pathway: IMP biosynthesis via salvage pathway (purine metabolism) in Palleronia pelagia.
